Protein modification > phosphorylation > TKL protein kinase superfamily > LRR-VIII protein kinase families > protein kinase (LRR-VIII-1)
Marchantia polymorpha, MapMan bin assignment (PLAZA 5.0)

Identifier: 18.4.1.8.1
Parent bin: Protein modification > phosphorylation > TKL protein kinase superfamily > LRR-VIII protein kinase families

Genes assigned to this bin (6):
Mapoly0077s0067, Mapoly0020s0025, Mapoly0058s0018, Mapoly0131s0002, Mapoly0218s0005, Mapoly0097s0050
